Organism: Ferrimicrobium acidiphilum DSM 19497. Proteins placed by automatic annotation (unreviewed entries).

Sub-pathway: CDP-diacylglycerol from sn-glycerol 3-phosphate
Step 3 of 3: phosphatidate cytidylyltransferase (EC 2.7.7.41). Genes: cdsA (FEAC_08640, A0A0D8FVX6)
  a 1,2-diacyl-sn-glycero-3-phosphate + CTP + H(+) = a CDP-1,2-diacyl-sn-glycerol + diphosphate [RHEA:16229]

Pathway: CDP-diacylglycerol biosynthesis (phospholipid metabolism) in Ferrimicrobium acidiphilum DSM 19497.
